Organism: Halosegnis sp. DT85, genome GCF_029338355.1 (Euryarchaeota); 3 of 9 orthologous groups of one pathway present.

- UbiA, 4-hydroxybenzoate polyprenyltransferase (COG0382; EC 2.5.1.39): P2T37_RS03055 (WP_276235287.1, 291 aa), P2T37_RS11870 (WP_276234158.1, 283 aa)
  an all-trans-polyprenyl diphosphate + 4-hydroxybenzoate = a 4-hydroxy-3-(all-trans-polyprenyl)benzoate + diphosphate
- AarF, Probable protein kinase of UbiI (COG0661): P2T37_RS03110 (WP_276235298.1, 553 aa), P2T37_RS12535 (WP_276234292.1, 568 aa)
- UbiG, 2-polyprenyl-6-hydroxyphenol methylase (COG2227; EC 2.1.1.222): P2T37_RS03950 (WP_276235471.1, 245 aa), P2T37_RS11510 (WP_276234085.1, 206 aa)
  a 3-(all-trans-polyprenyl)benzene-1,2-diol + S-adenosyl-L-methionine = a 2-methoxy-6-(all-trans-polyprenyl)phenol + S-adenosyl-L-homocysteine + H(+)
Not found in this genome: UbiC (COG3161), UbiD (COG0043), UbiX (COG0163), UbiH (COG0654), COQ7 (COG2941), COQ4 (COG5031)

Pathway or system: Ubiquinone biosynthesis.
